Complex: Predicted complex TASOR2-ZNF200
Organism: Homo sapiens
Complex Portal accession: CPX-20878

Components:
1. ZNF200 (Zinc finger protein 200, UniProt P98182)
2. TASOR2 (Protein TASOR 2, UniProt Q5VWN6)

hu.MAP: huMAP3_03263.1
Evidence: machine learning method evidence used in automatic assertion (ECO:0008004)